AGORA2 Streptococcus gallolyticus subsp gallolyticus ATCC BAA 2069, a genome-scale metabolic model of Streptococcus gallolyticus subsp gallolyticus ATCC BAA 2069: subsystems with one or two reactions

- 2-Hydroxymuconate ⇌ 4-Oxalocrotonate in the cytosol. 4-oxalocrotonate tautomerase (EC 5.3.2.6), encoded by SGGBAA2069_RS05335.
- 2-Carboxy-2,5-dihydro-5-oxofuran-2-acetate + H+ → 5-Oxo-4,5-dihydrofuran-2-acetate + CO2 in the cytosol. 4-carboxymuconolactone decarboxylase (EC 4.1.1.44), encoded by (FOC63_RS08855 [WP_009854027.1] or SGGBAA2069_RS04760 or SGGBAA2069_RS04755 or SGGBAA2069_RS04725) or WP_013642802.1.
Subsystem: Benzoate degradation

- ATP + Dimethylallyl diphosphate + H+ ⇌ Isopentenyladenosine-5-triphosphate + Diphosphate in the cytosol. 2-Isopentenyl-diphosphate:ATP delta2-isopentenyltransferase, encoded by WP_012962029.1 or SGGBAA2069_RS06385.
- ADP + Dimethylallyl diphosphate + H+ ⇌ Isopnetenyladenosine-5-diphosphate + Diphosphate in the cytosol. 2-Isopentenyl-diphosphate:ADP delta2-isopentenyltransferase, encoded by SGGBAA2069_RS06385 or WP_012962029.1.
Subsystem: Zeatin biosynthesis

- 3-hydroxypropanoyl-CoA(4-) ⇌ H2O + acryloyl-CoA(4-) in the cytosol. 3-Hydroxypropionyl-CoA hydro-lyase, encoded by FOC63_RS05660 [WP_009853411.1].
Subsystem: Carbon fixation pathways in prokaryotes

- 4-nitrophenyl phosphate(2-) + H2O → H+ + phosphate + 4-Hydroxynitrobenzene, p-Nitrophenol in the cytosol. 4-Nitrophenyl phosphate phosphohydrolase (EC 3.1.3.1, 3.1.3.2, 3.1.3.41), encoded by WP_012962119.1.
- Benzamide + H2O → benzoate + Ammonium in the cytosol. Acylamide aminohydrolase (EC 3.5.1.4), encoded by SGGBAA2069_RS03485.
Subsystem: Aminobenzoate degradation

- Biuret + H2O ⇌ Allophanate + Ammonium in the cytosol. biuret amidohydrolase, encoded by WP_013643186.1 or SGGBAA2069_RS01355 or SGGBAA2069_RS06690 or def [WP_009853346.1].
- Biuret + H2O + H+ ⇌ CO2 + Ammonium + Urea in the cytosol. Biuret amidohydrolase, encoded by def [WP_009853346.1] or SGGBAA2069_RS06690 or SGGBAA2069_RS01355 or WP_013643186.1.
Subsystem: Atrazine degradation

- (3S)-Citryl-CoA ⇌ Acetyl-CoA + H+ + Oxaloacetate in the cytosol. (3S)-citryl-CoA oxaloacetate-lyase (acetyl-CoA-forming), encoded by WP_013643360.1 or SGGBAA2069_RS06420.
- 2-Oxobutanoate + CO2 ⇌ H+ + Methyloxaloacetate in the cytosol. methyloxaloacetate carboxy-lyase (2-oxobutanoate-forming), encoded by WP_013643170.1 or SGGBAA2069_RS06555.
Subsystem: C5-branched dibasic acid metabolism

- 4-Methylmuconolactone ⇌ 3-Methylmuconolactone in the cytosol. 4-Carboxymethyl-4-methylbut-2-en-1,4-olide methylmutase, encoded by purE [WP_009853194.1].
Subsystem: Toluene degradation

- Coproporphyrinogen III + 2 H+ + O2 → 2 CO2 + 2 H2O + Protoporphyrinogen IX in the cytosol. Coproporphyrinogen Oxidase (O2 Required) (EC 1.3.3.3), encoded by SGGBAA2069_RS07635.
Subsystem: Heme synthesis

- dehydroascorbide(1-) + H2O → (4R,5S)-4,5,6-trihydroxy-2,3-dioxohexanoate + H+ in the cytosol. L-Dehydroascorbate Lactonohydrolase (EC 3.1.1.17), encoded by WP_012962282.1.
Subsystem: Vitamin C metabolism

- H2O + hexano-6-lactone ⇌ 6-Hydroxyhexanoate + H+ in the cytosol. epsilon-Caprolactone lactonohydrolase, encoded by WP_012962282.1.
Subsystem: Caprolactam degradation

- ATP + L-glutamate + tRNA (Glu) → AMP + L-Glutamyl-tRNA(Glu) + Diphosphate in the cytosol. Glutamyl-tRNA synthetase (EC 6.1.1.17), encoded by SGGBAA2069_RS10590.
Subsystem: tRNA Charging

- H2O + NAD+ + trans-Citral ⇌ Geranic acid + 2 H+ + NADH in the cytosol. geranial:NAD+ oxidoreductase, encoded by FOC63_RS09875 [WP_009854221.1] or SGGBAA2069_RS05785.
Subsystem: Geraniol degradation

- 5(S)-HPETE(1-) + 2 Reduced glutathione → 5(S)-HETE + Oxidized glutathione + H2O in the cytosol. Glutathione Peroxidase (EC 1.11.1.9), encoded by WP_012962222.1.
Subsystem: Arachidonic acid metabolism

- 3a,7a-Dihydroxy-5b-24-oxocholestanoyl-CoA + CoA → chenodeoxycholoyl coenzyme a + Propanoyl-CoA in the cytosol. Propanoyl Coenzyme A C-Acyltransferase cytosolic, encoded by FOC63_RS09790 [WP_009854204.1].
- NAD+ + 5beta-cholestane-3alpha,7alpha,26-triol ⇌ H+ + NADH + 3alpha,7alpha-dihydroxy-5beta-cholestan-26-al in the cytosol. Alcohol Dehydrogenase Bile Acid Biosynthesis, encoded by SGGBAA2069_RS09645 or FOC63_RS03345 [WP_009855117.1] or WP_013642842.1 or SGGBAA2069_RS01390.
Subsystem: Bile acid synthesis

- H2O + Isochorismate → 2,3-Dihydro-2,3-dihydroxybenzoate + Pyruvate in the cytosol. isochorismatase (EC 3.3.2.1), encoded by SGGBAA2069_RS09310 or WP_013643394.1 or WP_013643386.1.
Subsystem: Biosynthesis of siderophore group nonribosomal peptides

- Protein serine ⇌ [Protein]-D-serine in the cytosol. [Protein]-L-serine epimerase, encoded by WP_013643356.1 or SGGBAA2069_RS09055.
- ATP + Protein histidine → ADP + H+ + Protein N-pros-phosphohistidine in the cytosol. ATP:protein-L-histidine N(pi)-phosphotransferase, encoded by FOC63_RS04630 [WP_009853237.1] or SGGBAA2069_RS00795.
Subsystem: Histone phosphorylation

- cis-2-Methyl-5-isopropylhexa-2,5-dienal + H2O + NAD+ ⇌ cis-2-Methyl-5-isopropylhexa-2,5-dienoic acid + 2 H+ + NADH in the cytosol. cis-2-Methyl-5-isopropylhexa-2,5-dienal dehydrogenase, encoded by SGGBAA2069_RS05785 or FOC63_RS09875 [WP_009854221.1].
- H2O + NAD+ + trans-2-Methyl-5-isopropylhexa-2,5-dienal ⇌ 2 H+ + NADH + trans-2-Methyl-5-isopropylhexa-2,5-dienoic acid in the cytosol. trans-2-Methyl-5-isopropylhexa-2,5-dienal dehydrogenase, encoded by SGGBAA2069_RS05785 or FOC63_RS09875 [WP_009854221.1].
Subsystem: Limonene and pinene degradation

- H2O + N-Methyl-2-oxoglutaramate ⇌ 2-Oxoglutarate + methylammonium in the cytosol. N-Methyl-2-oxoglutaramate methylamidohydrolase, encoded by WP_013643240.1_B or WP_013643554.1 or WP_013643240.1_A or WP_013643221.1 or SGGBAA2069_RS07975.
Subsystem: Primary amine metabolism

- (Z)-Phenylacetaldehyde oxime ⇌ Benzyl cyanide + H2O in the cytosol. (Z)-phenylacetaldehyde-oxime hydro-lyase, encoded by WP_013643402.1 or SGGBAA2069_RS09425.
Subsystem: Cyanoamino acid metabolism

- H2O + Diphosphate → H+ + 2 phosphate in the cytosol. Inorganic Diphosphatase (EC 3.6.1.1), encoded by FOC63_RS01495 [WP_009854777.1] or SGGBAA2069_RS08925.
Subsystem: Oxidative phosphorylation

- ATP + Lipoate ⇌ lipoyl-AMP(1-) + Diphosphate in the cytosol. RE1944 (EC 2.3.1.65), encoded by SGGBAA2069_RS04580.
Subsystem: Lipoate metabolism

- H2O + Se-Adenosylselenohomocysteine → Adenosine + Selenohomocysteine in the cytosol. Se-Adenosylselenohomocysteine Hydrolase (EC 3.3.1.1), encoded by SGGBAA2069_RS09310 or WP_013643394.1 or WP_013643386.1.
Subsystem: Selenoamino acid metabolism

- 2 H+ + 2 superoxide → Hydrogen peroxide + O2 in the cytosol. Superoxide Dismutase (EC 1.15.1.1), encoded by SGGBAA2069_RS03410.
- Hydrogen peroxide + Reduced thioredoxin → 2 H2O + Oxidized thioredoxin in the cytosol. hydrogen peroxide reductase (thioredoxin) (EC 1.11.1.7), encoded by WP_013643574.1 or SGGBAA2069_RS09650.
Subsystem: ROS detoxification

- H2O + Hypotaurine + NAD+ ⇌ H+ + NADH + Taurine in the cytosol. Hypotaurine:NAD+ Oxidoreductase, encoded by WP_013643131.1.
- L-arginine + Taurine ⇌ Ornithine + Taurocyamine in the cytosol. L-arginine:taurine amidinotransferase, encoded by SGGBAA2069_RS02270 or SGGBAA2069_RS10730.
Subsystem: Taurine and hypotaurine metabolism

- ATP + Dephospho-CoA + H+ ⇌ Adenine + 2-(5-triphosphoribosyl)-3-dephospho-CoA in the cytosol. triphosphoribosyl-dephospho-CoA synthase, encoded by FOC63_RS05885 [WP_009853450.1] or upp [WP_003066034.1] or SGGBAA2069_RS08865 or SGGBAA2069_RS06920.
Subsystem: Others

- N-[(R)-pantothenoyl]-L-cysteinate + ATP ⇌ N-((R)-4-Phosphopantothenoyl)-L-cysteine + ADP + H+ in the cytosol. ATP:Pantothenate 4-Phosphotransferase (EC 2.7.1.33), encoded by SGGBAA2069_RS05915.
Subsystem: CoA catabolism